# Peroxisome - Coccidioides immitis
KEGG pathway cim04146
Organism: Coccidioides immitis (Eukaryotes > Fungi > Ascomycetes > Eurotiomycetes)
Genes are placed on KEGG's reference pathway by orthology. The organism may not use every step.
Class: Cellular Processes > Transport and catabolism

Peroxisomes are essential organelles that play a key role in redox signalling and lipid homeostasis. They contribute to many crucial metabolic processes such as fatty acid oxidation, biosynthesis of ether lipids and free radical detoxification. The biogenesis of peroxisomes starts with the early peroxins PEX3, PEX16 and PEX19 and proceeds via several steps. The import of membrane proteins into peroxisomes needs PEX19 for recognition, targeting and insertion via docking at PEX3. Matrix proteins in the cytosol are recognized by peroxisomal targeting signals (PTS) and transported to the docking complex at the peroxisomal membrane. Peroxisomes' deficiencies lead to severe and often fatal inherited peroxisomal disorders (PD). PDs are usually classified in two groups. The first group is disorders of peroxisome biogenesis which include Zellweger syndrome, and the second group is single peroxisomal enzyme deficiencies.

[Interactions and regulation (reference wiring, genes placed by orthology)]
* CIMG_07548 [PEX1] is linked to CIMG_02347 [PEX6] (relation type not given).
* CIMG_03324 [PEX7] is linked to CIMG_04272 [PEX5] (relation type not given).
* CIMG_04272 [PEX5] is linked to CIMG_03565 [PEX14] (relation type not given).
* CIMG_02172 [PEX13] is linked to CIMG_03565 [PEX14] (relation type not given).

[Genes]
* CIMG_01269: peroxisomal biogenesis factor PEX11 [K13352]
* CIMG_01495: xanthine dehydrogenase [K00106; EC 1.17.1.4, 1.17.3.2]
* CIMG_01533: acetyl-CoA C-acetyltransferase [K07513; EC 2.3.1.16]
* CIMG_01587: superoxide dismutase [K04564; EC 1.15.1.1]
* CIMG_02153: peroxisomal membrane protein [K13350]
* CIMG_02172: peroxisomal membrane protein [K13344]
* CIMG_02347: peroxisomal biogenesis factor 6 [K13339; EC 3.6.4.-]
* CIMG_02536: peroxisomal membrane protein pex16 [K13335]
* CIMG_02988: sterol carrier protein [K08764; EC 2.3.1.176]
* CIMG_03167: (S)-2-hydroxy-acid oxidase [K11517; EC 1.1.3.15]
* CIMG_03324: peroxisome biosynthesis protein [K13341]
* CIMG_03554: fructosyl amino acid oxidasesarcosine oxidase [K00306; EC 1.5.3.1, 1.5.3.7]
* CIMG_03565: peroxin 14 [K13343]
* CIMG_03783: peroxin 19 [K13337]
* CIMG_04177: nonspecific lipid-transfer protein [K08764; EC 2.3.1.176]
* CIMG_04272: peroxisomal targeting signal-1 receptor [K13342]
* CIMG_04305: 2-hydroxyphytanoyl-CoA lyase [K12261; EC 4.1.2.63]
* CIMG_04336: catalase [K03781; EC 1.11.1.6]
* CIMG_04391: acetyl-CoA C-acetyltransferase [K07513; EC 2.3.1.16]
* CIMG_04593: peroxisomal biogenesis factor 2 [K06664; EC 2.3.2.27, 2.3.2.36]
* CIMG_04817: solute carrier family 25 (peroxisomal adenine nucleotide transporter), member 17 [K13354]
* CIMG_04919: peroxisomal ABC transporter [K15628; EC 7.6.2.4]
* CIMG_05196: carnitine acetyl transferase [K00624; EC 2.3.1.7]
* CIMG_05209: hydroxymethylglutaryl-CoA lyase [K01640; EC 4.1.3.4]
* CIMG_05604: phytanoyl-CoA dioxygenase [K00477; EC 1.14.11.18]
* CIMG_05726: mevalonate kinase [K00869; EC 2.7.1.36]
* CIMG_05805: hypothetical protein [K00273; EC 1.4.3.3]
* CIMG_05910: ABC fatty acid transporter [K15628; EC 7.6.2.4]
* CIMG_05982: peroxin 3 [K13336]
* CIMG_06119: sporulation protein SPS19 [K13237; EC 1.3.1.124]
* CIMG_06318: peroxisomal membrane protein Pmp47 [K13354]
* CIMG_06522: NADH pyrophosphatase [K03426; EC 3.6.1.22]
* CIMG_06590: alpha-methylacyl-CoA racemase [K01796; EC 5.1.99.4]
* CIMG_06677: superoxide dismutase [Cu-Zn] [K04565; EC 1.15.1.1]
* CIMG_06860: acetyl-CoA C-acetyltransferase [K07513; EC 2.3.1.16]
* CIMG_06895: carnitine acetyl transferase [K00624; EC 2.3.1.7]
* CIMG_07122: aminotransferase [K00830; EC 2.6.1.44, 2.6.1.45, 2.6.1.51]
* CIMG_07353: enoyl-CoA hydratase/isomerase [K12663; EC 5.3.3.21]
* CIMG_07527: peroxin 10 [K13346; EC 2.3.2.27]
* CIMG_07548: peroxisome biosynthesis protein [K13338; EC 3.6.4.-]
* CIMG_07673: isocitrate dehydrogenase [NADP], mitochondrial [K00031; EC 1.1.1.42]
* CIMG_07819: fatty acid activator Faa4 [K01897; EC 6.2.1.3]
* CIMG_07987: Fe superoxide dismutase [K04564; EC 1.15.1.1]
* CIMG_08093: protein sym1 [K13348]
* CIMG_08541: hypothetical protein [K00273; EC 1.4.3.3]
* CIMG_09124: D-amino acid oxidase [K00273; EC 1.4.3.3]
* CIMG_09448: peroxisome biosynthesis protein [K13345]
* CIMG_10158: catalase A [K03781; EC 1.11.1.6]
* CIMG_10208: peroxisomal D3,D2-enoyl-CoA isomerase [K13239; EC 5.3.3.8]
* CIMG01874 (CIMG_10832): acyl-CoA oxidase [K00232; EC 1.3.3.6]
* CIMG06305 (CIMG_11724): AMP-binding enzyme [K01897; EC 6.2.1.3]
* CIMG01877 (CIMG_12750): acyl-CoA oxidase [K00232; EC 1.3.3.6]
* CIMG07097 (CIMG_13106): acyl-CoA oxidase [K00232; EC 1.3.3.6]

[Related pathways]
* Fatty acid degradation; Purine metabolism; Glycerophospholipid metabolism; Ether lipid metabolism; Terpenoid backbone biosynthesis
